DTDP-L-rhamnose biosynthesis in Amphritea balenae

Class: Carbohydrate biosynthesis. Proteins placed by automatic annotation (unreviewed entries).

Member: dTDP-4-dehydrorhamnose 3,5-epimerase (EC 5.1.3.13). Genes: rfbC (EHS89_10075, A0A3P1SSN4)
  dTDP-4-dehydro-6-deoxy-alpha-D-glucose = dTDP-4-dehydro-beta-L-rhamnose [RHEA:16969]
Member: dTDP-4-dehydrorhamnose reductase (EC 1.1.1.133). Genes: rfbD (EHS89_17750, A0A3P1SJ83), rfbD (EHS89_10085, A0A3P1SQE1)
  dTDP-beta-L-rhamnose + NADP(+) = dTDP-4-dehydro-beta-L-rhamnose + NADPH + H(+) [RHEA:21796]
